Glycerophospholipid metabolism - Chryseobacterium arthrosphaerae
KEGG pathway carh00564
Organism: Chryseobacterium arthrosphaerae (Prokaryotes > Bacteria > Bacteroidota > Chryseobacterium)
The steps and any description are KEGG's general ones. This genome's genes are matched to them by orthology.
Class: Metabolism > Lipid metabolism

## Phosphatidylethanolamine (PE) biosynthesis, PA => PS => PE (module M00093, complete in this genome)
1) Phosphatidate => CDP-diacylglycerol. CTP + Phosphatidate <=> Diphosphate + CDP-diacylglycerol (R01799, EC 2.7.7.41). Catalysed by phosphatidate cytidylyltransferase: EGY05_18210, EGY05_23260.
2) CDP-diacylglycerol => Phosphatidylserine. CDP-diacylglycerol + L-Serine <=> CMP + Phosphatidylserine (R01800, EC 2.7.8.8). Catalysed by CDP-diacylglycerol---serine O-phosphatidyltransferase: EGY05_17020.
3) Phosphatidylserine => Phosphatidylethanolamine. Phosphatidylserine <=> Phosphatidylethanolamine + CO2 (R02055, EC 4.1.1.65). Catalysed by phosphatidylserine decarboxylase: EGY05_23265.

## Further reactions
* Phosphatidylcholine => Choline phosphate + 1,2-Diacyl-sn-glycerol. Phosphatidylcholine + H2O <=> 1,2-Diacyl-sn-glycerol + Choline phosphate (R01312, EC 3.1.4.3). Catalysed by phospholipase C: EGY05_19810.
* sn-Glycero-3-phosphocholine => sn-Glycerol 3-phosphate + Choline. sn-Glycero-3-phosphocholine + H2O <=> Choline + sn-Glycerol 3-phosphate (R01030, EC 3.1.4.46). Catalysed by glycerophosphoryl diester phosphodiesterase: EGY05_03080, EGY05_08815.
* sn-Glycerol 3-phosphate <=> Glycerone phosphate. sn-Glycerol 3-phosphate + NAD+ <=> Glycerone phosphate + NADH + H+ (R00842, EC 1.1.1.94). Catalysed by glycerol-3-phosphate dehydrogenase (NAD(P)+): EGY05_01820.
* 1-Acyl-sn-glycerol 3-phosphate => Phosphatidate. Phosphatidate + CoA <=> 1-Acyl-sn-glycerol 3-phosphate + Acyl-CoA (R02241, EC 2.3.1.51). Catalysed by 1-acyl-sn-glycerol-3-phosphate acyltransferase: EGY05_00780.
* sn-Glycerol 3-phosphate <=> Glycerone phosphate. sn-Glycerol 3-phosphate + NADP+ <=> Glycerone phosphate + NADPH + H+ (R00844, EC 1.1.1.94). Catalysed by glycerol-3-phosphate dehydrogenase (NAD(P)+): EGY05_01820.
* sn-Glycerol 3-phosphate <=> Glycerone phosphate. sn-Glycerol 3-phosphate + FAD <=> Glycerone phosphate + FADH2 (R00848, EC 1.1.5.3). Catalysed by glycerol-3-phosphate dehydrogenase: EGY05_24175.
* sn-Glycerol 3-phosphate => CDP-glycerol. CTP + sn-Glycerol 3-phosphate <=> Diphosphate + CDP-glycerol (R00856, EC 2.7.7.39). Catalysed by glycerol-3-phosphate cytidylyltransferase: EGY05_05740.
* Phosphatidylethanolamine => Ethanolamine phosphate + 1,2-Diacyl-sn-glycerol. Phosphatidylethanolamine + H2O <=> 1,2-Diacyl-sn-glycerol + Ethanolamine phosphate (R02052, EC 3.1.4.3). Catalysed by phospholipase C: EGY05_19810.
* sn-Glycero-3-phosphoethanolamine => Ethanolamine + sn-Glycerol 3-phosphate. sn-Glycero-3-phosphoethanolamine + H2O <=> Ethanolamine + sn-Glycerol 3-phosphate (R01470, EC 3.1.4.46). Catalysed by glycerophosphoryl diester phosphodiesterase: EGY05_03080, EGY05_08815.
* Phosphatidylglycerol => 1,2-Diacyl-sn-glycerol + 1,2-Diacyl-sn-glycerol. Phosphatidylglycerol + H2O <=> 1,2-Diacyl-sn-glycerol + sn-Glycerol 3-phosphate (R02027, EC 3.1.4.3). Catalysed by phospholipase C: EGY05_19810.

## Modules complete in this genome
* Phosphatidylethanolamine (PE) biosynthesis, PA => PS => PE (M00093)
